Pathway: One carbon pool by folate - Pseudomonas luteola
KEGG pathway plul00670
Organism: Pseudomonas luteola (Prokaryotes > Bacteria > other Gammaproteobacteria > Pseudomonas)
The steps and any description are KEGG's general ones. This genome's genes are matched to them by orthology.
Class: Metabolism > Metabolism of cofactors and vitamins

C1-unit interconversion, prokaryotes (module M00140, partly present):
Step 1: Tetrahydrofolate <=> 5,10-Methylenetetrahydrofolate. 5,10-Methylenetetrahydrofolate + Glycine + H2O <=> Tetrahydrofolate + L-Serine (R00945, EC 2.1.2.1). Catalysed by glycine hydroxymethyltransferase: FOB45_21190, FOB45_26140.
Step 2: 5,10-Methylenetetrahydrofolate <=> 5,10-Methenyltetrahydrofolate. 5,10-Methylenetetrahydrofolate + NADP+ <=> 5,10-Methenyltetrahydrofolate + NADPH (R01220, EC 1.5.1.5). Catalysed by methylenetetrahydrofolate dehydrogenase (NADP+) / methenyltetrahydrofolate cyclohydrolase: folD (FOB45_13075).
Step 3: 5,10-Methenyltetrahydrofolate <=> 10-Formyltetrahydrofolate. 5,10-Methenyltetrahydrofolate + H2O <=> 10-Formyltetrahydrofolate + H+ (R01655, EC 3.5.4.9). Catalysed by methylenetetrahydrofolate dehydrogenase (NADP+) / methenyltetrahydrofolate cyclohydrolase: folD.
Step 4: 10-Formyltetrahydrofolate <=> Tetrahydrofolate. Reaction R00943. No gene is listed for this step.

Further reactions:
  5-Methyltetrahydrofolate <=> Tetrahydrofolate. 5-Methyltetrahydrofolate + L-Homocysteine <=> Tetrahydrofolate + L-Methionine (R00946, EC 2.1.1.13). Catalysed by 5-methyltetrahydrofolate--homocysteine methyltransferase: metH (FOB45_12860).
  Tetrahydrofolate <=> 5,10-Methylenetetrahydrofolate. [Protein]-S8-aminomethyldihydrolipoyllysine + Tetrahydrofolate <=> Dihydrolipoylprotein + 5,10-Methylenetetrahydrofolate + Ammonia (R04125, EC 2.1.2.10). Catalysed by glycine cleavage system T protein (aminomethyltransferase): gcvT (FOB45_23435), gcvT (FOB45_23610).
  5,10-Methylenetetrahydrofolate <=> Dihydrofolate. dUMP + 5,10-Methylenetetrahydrofolate <=> Dihydrofolate + dTMP (R02101, EC 2.1.1.45). Catalysed by thymidylate synthase: FOB45_08735.
  Dihydrofolate <=> Tetrahydrofolate. Tetrahydrofolate + NAD+ <=> Dihydrofolate + NADH + H+ (R00936, EC 1.5.1.3). Catalysed by dihydrofolate reductase: FOB45_08760; dihydromonapterin reductase / dihydrofolate reductase: folM (FOB45_10075).
  Dihydrofolate <=> Tetrahydrofolate. Tetrahydrofolate + NADP+ <=> Dihydrofolate + NADPH + H+ (R00939, EC 1.5.1.3). Catalysed by dihydrofolate reductase: FOB45_08760; dihydromonapterin reductase / dihydrofolate reductase: folM.
  5,10-Methylenetetrahydrofolate => 5-Methyltetrahydrofolate. 5-Methyltetrahydrofolate + NAD+ <=> 5,10-Methylenetetrahydrofolate + NADH + H+ (R07168, EC 1.5.1.54). Catalysed by methylenetetrahydrofolate reductase (NADH): metF (FOB45_09115).
  5,10-Methenyltetrahydrofolate => Folinic acid. Folinic acid <=> 5,10-Methenyltetrahydrofolate + H2O (R02300, EC 2.1.2.10). Catalysed by glycine cleavage system T protein (aminomethyltransferase): gcvT.
  Folinic acid => 5,10-Methenyltetrahydrofolate. ATP + Folinic acid + H+ <=> ADP + Orthophosphate + 5,10-Methenyltetrahydrofolate (R02301, EC 6.3.3.2). Catalysed by 5-formyltetrahydrofolate cyclo-ligase: FOB45_23485.
  5,10-Methenyltetrahydrofolate => Tetrahydrofolate. 5'-Phosphoribosylglycinamide + 5,10-Methenyltetrahydrofolate + H2O <=> 5'-Phosphoribosyl-N-formylglycinamide + Tetrahydrofolate (R04326, EC 2.1.2.2). Catalysed by phosphoribosylglycinamide formyltransferase 1: purN (FOB45_10940).
  10-Formyltetrahydrofolate => Tetrahydrofolate. 10-Formyltetrahydrofolate + H2O <=> Formate + Tetrahydrofolate (R00944, EC 3.5.1.10). Catalysed by formyltetrahydrofolate deformylase: purU (FOB45_26165), purU (FOB45_10715).
  10-Formyltetrahydrofolate => Tetrahydrofolate. L-Methionyl-tRNA + 10-Formyltetrahydrofolate <=> Tetrahydrofolate + N-Formylmethionyl-tRNA (R03940, EC 2.1.2.9). Catalysed by methionyl-tRNA formyltransferase: FOB45_04415, FOB45_25190.
  10-Formyltetrahydrofolate <=> Tetrahydrofolate. 10-Formyltetrahydrofolate + 5'-Phosphoribosylglycinamide <=> Tetrahydrofolate + 5'-Phosphoribosyl-N-formylglycinamide (R04325, EC 2.1.2.2). Catalysed by phosphoribosylglycinamide formyltransferase 1: purN.
  10-Formyltetrahydrofolate <=> Tetrahydrofolate. 10-Formyltetrahydrofolate + 1-(5'-Phosphoribosyl)-5-amino-4-imidazolecarboxamide <=> Tetrahydrofolate + 1-(5'-Phosphoribosyl)-5-formamido-4-imidazolecarboxamide (R04560, EC 2.1.2.3). Catalysed by phosphoribosylaminoimidazolecarboxamide formyltransferase / IMP cyclohydrolase: purH (FOB45_09815).
  Folate => Tetrahydrofolate. Tetrahydrofolate + 2 NAD+ <=> Folate + 2 NADH + 2 H+ (R00937, EC 1.5.1.3). Catalysed by dihydrofolate reductase: FOB45_08760.
  Folate => Tetrahydrofolate. Tetrahydrofolate + 2 NADP+ <=> Folate + 2 NADPH + 2 H+ (R00940, EC 1.5.1.3). Catalysed by dihydrofolate reductase: FOB45_08760.
  Folate <=> Dihydrofolate. Dihydrofolate + NAD+ <=> Folate + NADH + H+ (R02235, EC 1.5.1.3). Catalysed by dihydrofolate reductase: FOB45_08760.
  Folate <=> Dihydrofolate. Dihydrofolate + NADP+ <=> Folate + NADPH + H+ (R02236, EC 1.5.1.3). Catalysed by dihydrofolate reductase: FOB45_08760.

Modules complete in this genome:
  Tetrahydrofolate biosynthesis, GTP => THF (M00126)
  Betaine biosynthesis, choline => betaine (M00555)
  Glycine cleavage system (M00621)
